Organism: Carpinus fangiana
Source: MapMan bin assignment (PLAZA 5.0)

Superoxide dismutase activities (8):
Cfa001218, Cfa008769, Cfa011821, Cfa012056, Cfa017657, Cfa021817, Cfa026490, Cfa027227

Catalase (1):
Cfa022678

Glutathione peroxidase (8):
Cfa006109, Cfa006110, Cfa012167, Cfa012169, Cfa012170, Cfa013032, Cfa015767, Cfa026263

MapMan bin: Redox homeostasis > enzymatic reactive oxygen scavenging
Identifier: 10.2
Parent bin: Redox homeostasis
Child terms with annotated genes: Redox homeostasis > enzymatic reactive oxygen scavenging > superoxide dismutase activities (8); Redox homeostasis > enzymatic reactive oxygen scavenging > catalase (1); Redox homeostasis > enzymatic reactive oxygen scavenging > glutathione peroxidase (8)
